Exopolysaccharide biosynthesis - Anaerococcus prevotii
KEGG pathway apr00543
Organism: Anaerococcus prevotii (Prokaryotes > Bacteria > other Bacillota > Anaerococcus)
The steps and any description are KEGG's general ones. This genome's genes are matched to them by orthology.
Class: Metabolism > Glycan biosynthesis and metabolism

[Genes]
  Apre_0954: Serine O-acetyltransferase [K00640; EC 2.3.1.30]
